# AALP_AA5G119300 targets

Organism: Arabis alpina
Source: PlantRegMap
Method: promoter motif matches that lie in conserved elements or pass the FunTFBS conservation filter

Targets with a functional binding site (FunTFBS) (27):
AALP_AA5G163700, AALP_AA2G213500, AALP_AA7G066700, AALP_AA7G063400, AALP_AA8G379300, AALP_AA6G195200, AALP_AA6G199500, AALP_AAs75063U000200, AALP_AA3G216400, AALP_AA1G204600, AALP_AA8G495100, AALP_AA7G072700, AALP_AA4G139900, AALP_AA2G176800, AALP_AA4G242300, AALP_AA6G247400, AALP_AA2G128700, AALP_AA4G072700, AALP_AA8G177200, AALP_AA3G274000, AALP_AA6G199600, AALP_AA8G495000, AALP_AA8G113300, AALP_AA3G277800, AALP_AA2G176500,
AALP_AA6G247300, AALP_AA5G069300

Targets with a motif in a conserved element (167):
AALP_AA1G021200, AALP_AA1G032300, AALP_AA1G066500, AALP_AA1G087200, AALP_AA1G098300, AALP_AA1G102300, AALP_AA1G110200, AALP_AA1G132100, AALP_AA1G139100, AALP_AA1G143500, AALP_AA1G157100, AALP_AA1G176200, AALP_AA1G202700, AALP_AA1G207900, AALP_AA1G214400, AALP_AA1G256100, AALP_AA1G261200, AALP_AA1G327300, AALP_AA1G340700, AALP_AA2G005800, AALP_AA2G062200, AALP_AA2G069200, AALP_AA2G086400, AALP_AA2G099700, AALP_AA2G108100,
AALP_AA2G108300, AALP_AA2G119800, AALP_AA2G125800, AALP_AA2G144100, AALP_AA2G162000, AALP_AA2G164900, AALP_AA2G170800, AALP_AA2G195800, AALP_AA2G197300, AALP_AA2G228500, AALP_AA2G241900, AALP_AA2G261900, AALP_AA3G013800, AALP_AA3G026100, AALP_AA3G027400, AALP_AA3G066400, AALP_AA3G075800, AALP_AA3G124300, AALP_AA3G132900, AALP_AA3G138300, AALP_AA3G141300, AALP_AA3G192100, AALP_AA3G223000, AALP_AA3G243700, AALP_AA3G250600,
AALP_AA3G258800, AALP_AA3G258900, AALP_AA3G260200, AALP_AA3G315700, AALP_AA4G001700, AALP_AA4G032900, AALP_AA4G098200, AALP_AA4G115900, AALP_AA4G116300, AALP_AA4G122800, AALP_AA4G125800, AALP_AA4G144000, AALP_AA4G153600, AALP_AA4G161700, AALP_AA4G180600, AALP_AA4G194800, AALP_AA4G199800, AALP_AA4G209500, AALP_AA4G225600, AALP_AA4G225700, AALP_AA4G236000, AALP_AA5G000700, AALP_AA5G004900, AALP_AA5G075400, AALP_AA5G095900,
AALP_AA5G136900, AALP_AA5G140700, AALP_AA5G140800, AALP_AA5G162500, AALP_AA5G176300, AALP_AA5G189500, AALP_AA5G212000, AALP_AA5G214700, AALP_AA5G270500, AALP_AA5G289200, AALP_AA5G291900, AALP_AA5G293500, AALP_AA6G001400, AALP_AA6G094500, AALP_AA6G179900, AALP_AA6G188700, AALP_AA6G203100, AALP_AA6G206100, AALP_AA6G207700, AALP_AA6G218800, AALP_AA6G235200, AALP_AA6G249500, AALP_AA6G253600, AALP_AA6G256500, AALP_AA6G274400,
AALP_AA6G295600, AALP_AA6G304300, AALP_AA6G326700, AALP_AA6G328600, AALP_AA7G004600, AALP_AA7G013200, AALP_AA7G015200, AALP_AA7G070200, AALP_AA7G103500, AALP_AA7G112300, AALP_AA7G122200, AALP_AA7G133200, AALP_AA7G167900, AALP_AA7G190400, AALP_AA7G225400, AALP_AA7G239000, AALP_AA7G239800, AALP_AA7G253400, AALP_AA7G262100, AALP_AA7G262900, AALP_AA7G263000, AALP_AA7G278900, AALP_AA8G086800, AALP_AA8G090300, AALP_AA8G090400,
AALP_AA8G106100, AALP_AA8G109400, AALP_AA8G133300, AALP_AA8G153900, AALP_AA8G163100, AALP_AA8G169600, AALP_AA8G182300, AALP_AA8G197900, AALP_AA8G200000, AALP_AA8G240100, AALP_AA8G262000, AALP_AA8G262300, AALP_AA8G295200, AALP_AA8G328100, AALP_AA8G337200, AALP_AA8G337900, AALP_AA8G345400, AALP_AA8G356900, AALP_AA8G360200, AALP_AA8G377700, AALP_AA8G379400, AALP_AA8G382300, AALP_AA8G384500, AALP_AA8G441900, AALP_AA8G442000,
AALP_AA8G465200, AALP_AA8G487600, AALP_AA8G493900, AALP_AA8G498000, AALP_AA8G504900, AALP_AA8G508500, AALP_AAs40498U000500, AALP_AAs40498U001000, AALP_AAs42893U000700, AALP_AAs45060U000400, AALP_AAs46602U000200, AALP_AAs47561U000600, AALP_AAs47827U000200, AALP_AAs50029U000100, AALP_AAs50142U000100, AALP_AAs50253U001100, AALP_AAs71535U000100
